Arginine and proline metabolism - Campylobacter concisus 13826
KEGG pathway cco00330
Organism: Campylobacter concisus 13826 (Prokaryotes > Bacteria > Campylobacterota > Campylobacter)
The steps and any description are KEGG's general ones. This genome's genes are matched to them by orthology.
Class: Metabolism > Amino acid metabolism

[Reactions]
  L-Arginine => Agmatine. L-Arginine <=> Agmatine + CO2 (R00566, EC 4.1.1.19). Catalysed by arginine decarboxylase: speA (CCC13826_1273).
  N4-Acetylaminobutanal => 4-Acetamidobutanoate. N4-Acetylaminobutanal + NAD+ + H2O <=> 4-Acetamidobutanoate + NADH + H+ (R05050, EC 1.2.1.3). Catalysed by aldehyde dehydrogenase (NAD+): aldB (CCC13826_1326).
  Agmatine => N-Carbamoylputrescine. Agmatine + H2O <=> N-Carbamoylputrescine + Ammonia (R01416, EC 3.5.3.12). Catalysed by agmatine deiminase: aguA (CCC13826_0659), CCC13826_0816.
  N-Carbamoylputrescine => Putrescine. N-Carbamoylputrescine + H2O <=> Putrescine + CO2 + Ammonia (R01152, EC 3.5.1.53). Catalysed by N-carbamoylputrescine amidase: aguB (CCC13826_0657).
  4-Aminobutyraldehyde => 4-Aminobutanoate. 4-Aminobutyraldehyde + NADP+ + H2O <=> 4-Aminobutanoate + NADPH + H+ (R01986, EC 1.2.1.3). Catalysed by aldehyde dehydrogenase (NAD+): aldB.
  4-Aminobutyraldehyde => 4-Aminobutanoate. 4-Aminobutyraldehyde + NAD+ + H2O <=> 4-Aminobutanoate + NADH + H+ (R02549, EC 1.2.1.3). Catalysed by aldehyde dehydrogenase (NAD+): aldB.
  Carboxyspermidine => Spermidine. Carboxyspermidine <=> Spermidine + CO2 (R09081, EC 4.1.1.96). Catalysed by carboxynorspermidine decarboxylase: nspC (CCC13826_2141).
  N1-[(S)-3-amino-3-carboxypropyl]agmatine => N1-(3-Aminopropyl)agmatine. N1-[(S)-3-amino-3-carboxypropyl]agmatine <=> N1-(3-Aminopropyl)agmatine + CO2 (R13284, EC 4.1.1.127). Catalysed by carboxyaminopropylagmatine decarboxylase: nspC.
  Creatinine <=> Creatine. Creatinine + H2O <=> Creatine (R01884, EC 3.5.2.10). Catalysed by creatinine amidohydrolase: crnA (CCC13826_0158).
  L-erythro-4-Hydroxyglutamate => (4R)-4-Hydroxy-2-oxoglutarate. L-erythro-4-Hydroxyglutamate + 2-Oxoglutarate <=> (4R)-4-Hydroxy-2-oxoglutarate + L-Glutamate (R05052, EC 2.6.1.1). Catalysed by aspartate aminotransferase: aspB (CCC13826_1274).
  L-erythro-4-Hydroxyglutamate => (4R)-4-Hydroxy-2-oxoglutarate. D-Aspartate + (4R)-4-Hydroxy-2-oxoglutarate <=> Oxaloacetate + L-erythro-4-Hydroxyglutamate (R05053, EC 2.6.1.21). Catalysed by D-alanine transaminase: CCC13826_1079.
  Carboxynorspermidine => Norspermidine. Carboxynorspermidine <=> Norspermidine + CO2 (R09082, EC 4.1.1.96). Catalysed by carboxynorspermidine decarboxylase: nspC.
